A KEGG organism pathway
Organism: Candidatus Nitrosocosmicus franklandianus (Prokaryotes > Archaea > Nitrososphaerota > Nitrosocosmicus)
Derived from the reference map by orthology, which does not show that the pathway is active here.

## Reaction sequence 1 (genes listed for only part of it)
1. GTP => Formamidopyrimidine nucleoside triphosphate. GTP + H2O <=> Formamidopyrimidine nucleoside triphosphate (R00428, EC 3.5.4.16). Catalysed by GTP cyclohydrolase IA: folE (NFRAN_0545).
2. Formamidopyrimidine nucleoside triphosphate => 2,5-Diaminopyrimidine nucleoside triphosphate. Formamidopyrimidine nucleoside triphosphate + H2O <=> 2,5-Diaminopyrimidine nucleoside triphosphate + Formate (R05046, EC 3.5.4.16). Catalysed by GTP cyclohydrolase IA: folE.
3. 2,5-Diaminopyrimidine nucleoside triphosphate <=> 2,5-Diamino-6-(5'-triphosphoryl-3',4'-trihydroxy-2'-oxopentyl)-amino-4-oxopyrimidine (R05048, EC 3.5.4.16). Catalysed by GTP cyclohydrolase IA: folE.
4. 2,5-Diamino-6-(5'-triphosphoryl-3',4'-trihydroxy-2'-oxopentyl)-amino-4-oxopyrimidine => 7,8-Dihydroneopterin 3'-triphosphate. 7,8-Dihydroneopterin 3'-triphosphate + H2O <=> 2,5-Diamino-6-(5'-triphosphoryl-3',4'-trihydroxy-2'-oxopentyl)-amino-4-oxopyrimidine (R04639, EC 3.5.4.16). Catalysed by GTP cyclohydrolase IA: folE.
5. 7,8-Dihydroneopterin 3'-triphosphate => 6-Carboxy-5,6,7,8-tetrahydropterin. 7,8-Dihydroneopterin 3'-triphosphate + H2O <=> 6-Carboxy-5,6,7,8-tetrahydropterin + Acetaldehyde + Triphosphate (R09959, EC 4.1.2.50). Catalysed by 6-pyruvoyltetrahydropterin/6-carboxytetrahydropterin synthase: NFRAN_1419.
6. 6-Carboxy-5,6,7,8-tetrahydropterin => 7-Carboxy-7-carbaguanine. 6-Carboxy-5,6,7,8-tetrahydropterin <=> 7-Carboxy-7-carbaguanine + Ammonia (R10002, EC 4.3.99.3). Catalysed by 7-carboxy-7-deazaguanine synthase: queE (NFRAN_1472).
7. 7-Carboxy-7-carbaguanine => 7-Cyano-7-carbaguanine. 2 ATP + Ammonia + 7-Carboxy-7-carbaguanine <=> 2 AMP + 2 Diphosphate + 7-Cyano-7-carbaguanine (R09978, EC 6.3.4.20). Catalysed by 7-cyano-7-deazaguanine synthase: queC (NFRAN_1473).
8. 7-Cyano-7-carbaguanine => 7-Aminomethyl-7-carbaguanine. Reaction R07605. No gene is listed for this step.

## Further reactions
  6-(Hydroxymethyl)-7,8-dihydropterin => 6-Hydroxymethyl-7,8-dihydropterin diphosphate. ATP + 6-(Hydroxymethyl)-7,8-dihydropterin <=> AMP + 6-Hydroxymethyl-7,8-dihydropterin diphosphate (R03503, EC 2.7.6.3). Catalysed by 2-amino-4-hydroxy-6-hydroxymethyldihydropteridine diphosphokinase: mptE (NFRAN_0749).
  6-(Hydroxymethyl)-7,8-dihydropterin => Dihydropteroate. 6-(Hydroxymethyl)-7,8-dihydropterin + 4-Aminobenzoate <=> Dihydropteroate + H2O (R03066, EC 2.5.1.15). Catalysed by dihydropteroate synthase: folP (NFRAN_1877).
  6-Hydroxymethyl-7,8-dihydropterin diphosphate => Dihydropteroate. 6-Hydroxymethyl-7,8-dihydropterin diphosphate + 4-Aminobenzoate <=> Diphosphate + Dihydropteroate (R03067, EC 2.5.1.15). Catalysed by dihydropteroate synthase: folP.
  7,8-Dihydroneopterin 3'-triphosphate => 6-Pyruvoyltetrahydropterin. 7,8-Dihydroneopterin 3'-triphosphate <=> 6-Pyruvoyltetrahydropterin + Triphosphate (R04286, EC 4.2.3.12). Catalysed by 6-pyruvoyltetrahydropterin/6-carboxytetrahydropterin synthase: NFRAN_1419.
  4a-Hydroxytetrahydrobiopterin => Dihydrobiopterin. 4a-Hydroxytetrahydrobiopterin <=> Dihydrobiopterin + H2O (R04734, EC 4.2.1.96). Catalysed by 4a-hydroxytetrahydrobiopterin dehydratase: phhB (NFRAN_1851).

This pathway is Folate biosynthesis - Candidatus Nitrosocosmicus franklandianus.
KEGG pathway nfn00790
Class: Metabolism > Metabolism of cofactors and vitamins
